L-threonine biosynthesis in Flavivirga rizhaonensis

Class: Amino-acid biosynthesis. Proteins placed by automatic annotation (unreviewed entries).

Sub-pathway: L-threonine from L-aspartate
Step 1 of 5: aspartate kinase (EC 2.7.2.4). Genes: EM932_14040 (A0A4S1DUN6), EM932_13400 (A0A4S1DVS8)
  L-aspartate + ATP = 4-phospho-L-aspartate + ADP [RHEA:23776]
Step 1 of 5: aspartate kinase (EC 2.7.2.4); homoserine dehydrogenase (EC 1.1.1.3). Genes: thrA (EM932_16620, A0A4S1DUL4), thrA (EM932_05850, A0A4S1DZV9)
  L-aspartate + ATP = 4-phospho-L-aspartate + ADP [RHEA:23776]
  L-homoserine + NAD(+) = L-aspartate 4-semialdehyde + NADH + H(+) [RHEA:15757]
  L-homoserine + NADP(+) = L-aspartate 4-semialdehyde + NADPH + H(+) [RHEA:15761]
Step 2 of 5: aspartate-semialdehyde dehydrogenase (EC 1.2.1.11). Genes: asd (EM932_19630, A0A4S1DST0)
  L-aspartate 4-semialdehyde + phosphate + NADP(+) = 4-phospho-L-aspartate + NADPH + H(+) [RHEA:24284]
Step 4 of 5: homoserine kinase (EC 2.7.1.39). Genes: thrB (EM932_16625, A0A4S1DTI3)
  L-homoserine + ATP = O-phospho-L-homoserine + ADP + H(+) [RHEA:13985]
Step 5 of 5: threonine synthase (EC 4.2.3.1). Genes: thrC (EM932_16635, A0A4S1DTI9)
  O-phospho-L-homoserine + H2O = L-threonine + phosphate [RHEA:10840]
